D-alanine biosynthesis in Cognaticolwellia beringensis

Class: Amino-acid biosynthesis. Proteins placed by automatic annotation (unreviewed entries).

Sub-pathway: D-alanine from L-alanine
Step 1 of 1: alanine racemase (EC 5.1.1.1). Genes: alr (B5D82_10345, A0A222G9S5)
  L-alanine = D-alanine [RHEA:20249]
